Acetyl-CoA biosynthesis in Nostoc flagelliforme CCNUN1

Class: Metabolic intermediate biosynthesis. Proteins placed by automatic annotation (unreviewed entries).

Sub-pathway: acetyl-CoA from acetate
Step 1 of 2: acetate kinase (EC 2.7.2.1). Genes: ackA (COO91_03732, A0A2K8SR48)
  acetate + ATP = acetyl phosphate + ADP [RHEA:11352]
